Isopentenyl diphosphate biosynthesis via mevalonate pathway in Panthera tigris altaica

Class: Isoprenoid biosynthesis. Proteins placed by automatic annotation (unreviewed entries).

Sub-pathway: isopentenyl diphosphate from (R)-mevalonate
Step 1 of 3: mevalonate kinase (EC 2.7.1.36). Genes: ENSPTIG00000018983.1 (A0A8C9KCK0)
  (R)-mevalonate + ATP = (R)-5-phosphomevalonate + ADP + H(+) [RHEA:17065]

Not placed at a step:
Other members. Genes: PMVK (A0A8C9KHM8)
